Organism: Roseovarius atlanticus. Proteins placed by automatic annotation (unreviewed entries).

Sub-pathway: 1-deoxy-D-xylulose 5-phosphate from D-glyceraldehyde 3-phosphate and pyruvate
Step 1 of 1: 1-deoxy-D-xylulose-5-phosphate synthase (EC 2.2.1.7). Genes: dxs (XM53_14730, A0A0T5NSG7), dxs (XM53_00625, A0A0T5NZI8)
  D-glyceraldehyde 3-phosphate + pyruvate + H(+) = 1-deoxy-D-xylulose 5-phosphate + CO2 [RHEA:12605]

Pathway: 1-deoxy-D-xylulose 5-phosphate biosynthesis (metabolic intermediate biosynthesis) in Roseovarius atlanticus.
